Ethylene biosynthesis and signaling

Organism: Phaseolus vulgaris
Source: Plant Reactome R-PVU-5225808

Inferred computationally, by protein orthology, from the curated rice pathway; names of forms and residue numbers follow that pathway's proteins.

Parent pathway: Hormone signaling, transport, and metabolism
Contains the pathways:
- Ethylene biosynthesis from methionine
- Ethylene mediated signaling

Participating genes (sub-pathways included) (23): ACS7, EFE, LOC137806739, LOC137808198, LOC137810015, LOC137810474, LOC137813006, LOC137814824, LOC137818668, LOC137819639, LOC137821163, LOC137826058, LOC137826806, LOC137827479, LOC137827713, LOC137828438, LOC137830172, LOC137831835, LOC137831836, LOC137832185, LOC137838146, PHAVU_001G2166000g, PHAVU_001G2166001g